# Carbapenem biosynthesis - Parafrankia sp. EAN1pec
KEGG pathway fre00332
Organism: Parafrankia sp. EAN1pec (Prokaryotes > Bacteria > Actinomycetota > Parafrankia)
The steps and any description are KEGG's general ones. This genome's genes are matched to them by orthology.
Class: Metabolism > Biosynthesis of other secondary metabolites

Reactions
* L-Glutamate => L-Glutamyl 5-phosphate. ATP + L-Glutamate <=> ADP + L-Glutamyl 5-phosphate (R00239, EC 2.7.2.11). Catalysed by glutamate 5-kinase: Franean1_5257.
* L-Glutamyl 5-phosphate => L-Glutamate 5-semialdehyde. L-Glutamate 5-semialdehyde + Orthophosphate + NADP+ <=> L-Glutamyl 5-phosphate + NADPH + H+ (R03313, EC 1.2.1.41). Catalysed by glutamate-5-semialdehyde dehydrogenase: Franean1_5256.
